A KEGG organism pathway
Organism: Diospyros lotus (date-plum) (Eukaryotes > Plants > Eudicots > Ebony family)
Projected from a reference pathway through KEGG orthologs, so not all of it need apply to this organism.
Only part of this genome's gene assignments is listed here.

Reactions:
  Plastoquinol + Oxidized plastocyanin => Plastoquinone + Reduced plastocyanin. Plastoquinol + 2 Oxidized plastocyanin + 2 H+ <=> Plastoquinone + 2 Reduced plastocyanin + 4 H+ (R03817, EC 7.1.1.6). Catalysed by cytochrome b6-f complex iron-sulfur subunit: 127792618.
  Plastoquinone + H2O => Plastoquinol + Oxygen. 2 H2O + 2 Plastoquinone + 4 hn <=> Oxygen + 2 Plastoquinol (R09503, EC 1.10.3.9). Catalysed by photosystem II P680 reaction center D1 protein: psbA (28482428); photosystem II P680 reaction center D2 protein: psbD (28482453).
  Reduced plastocyanin + Oxidized ferredoxin => Oxidized plastocyanin + Reduced ferredoxin. Reduced plastocyanin + Oxidized ferredoxin + hn <=> Oxidized plastocyanin + Reduced ferredoxin (R09542, EC 1.97.1.12). Catalysed by photosystem I P700 chlorophyll a apoprotein A1: psaA (28482461); photosystem I P700 chlorophyll a apoprotein A2: psaB (28482460); photosystem I iron-sulfur center: psaC (28482535).

Other genes on the map:
  atpI (28482441): F-type H+-transporting ATPase subunit a [K02108]
  127813299: F-type H+-transporting ATPase subunit b [K02109]
  atpF (28482439): F-type H+-transporting ATPase subunit b [K02109]
  atpH (28482440): F-type H+-transporting ATPase subunit c [K02110]
  atpA (28482438): F-type H+/Na+-transporting ATPase subunit alpha [K02111; EC 7.1.2.2, 7.2.2.1]
  atpB (28482474): F-type H+/Na+-transporting ATPase subunit beta [K02112; EC 7.1.2.2, 7.2.2.1]
  127801118: uncharacterized protein LOC127801118 [K02113]
  atpE (28482473): F-type H+-transporting ATPase subunit epsilon [K02114]
  127811617: ATP synthase gamma chain, chloroplastic-like [K02115]
  petA (28482480): apocytochrome f [K02634]
  127793532: cytochrome b6 [K02635]
  petB (28482500): cytochrome b6 [K02635]
  127793526: cytochrome b6-f complex subunit 4 [K02637]
  petD (28482501): cytochrome b6-f complex subunit 4 [K02637]
  petG (28482486): cytochrome b6-f complex subunit 5 [K02640]
  127811301: photosystem I subunit II [K02692]
  127808709: photosystem I subunit III [K02694]
  127795869: photosystem I subunit VI [K02695]
  psaI (28482477): photosystem I subunit VIII [K02696]
  psaJ (28482490): photosystem I subunit IX [K02697]
  127793878: photosystem I subunit X [K02698]
  127796214: photosystem I subunit XI [K02699]
  127799407: photosystem I subunit PsaN [K02701]
  127793527: photosystem II CP47 chlorophyll apoprotein [K02704]
  psbB (28482496): photosystem II CP47 chlorophyll apoprotein [K02704]
  psbC (28482454): photosystem II CP43 chlorophyll apoprotein [K02705]
  psbE (28482484): photosystem II cytochrome b559 subunit alpha [K02707]
  psbF (28482483): photosystem II cytochrome b559 subunit beta [K02708]
  psbH (28482499): photosystem II PsbH protein [K02709]
  psbI (28482434): photosystem II PsbI protein [K02710]
  psbJ (28482481): photosystem II PsbJ protein [K02711]
  psbK (28482433): photosystem II PsbK protein [K02712]
  psbL (28482482): photosystem II PsbL protein [K02713]
  psbT (28482497): photosystem II PsbT protein [K02718]
  127796216: photosystem II PsbY protein [K02723]
  psbZ (28482456): photosystem II PsbZ protein [K02724]
  127792655: photosystem II 10kDa protein [K03541]
  127808934: photosystem II 22kDa protein [K03542]
  petN (28482447): cytochrome b6-f complex subunit 8 [K03689]
  127791498: photosystem II Psb27 protein [K08902]
  127814270: photosystem II 13kDa protein [K08903]
  127808997: cytochrome c6 [K08906]
  127797645: photosystem I subunit PsaO [K14332]

This pathway is Photosynthesis - Diospyros lotus (date-plum).
KEGG pathway dlt00195
Class: Metabolism > Energy metabolism

Photosynthesis in green plants and specialized bacteria is the process of utilizing light energy to synthesize organic compounds from carbon dioxide and water. It consists of the light dependent part (light reaction) and the light independent part (dark reaction, carbon fixation). The light reaction takes place in thylakoid, a membrane-bound compartment inside chloroplasts and cyanobacteria. The light energy is used by photosystems I and II to generate proton motive force and reducing power (NADPH or NADH). The proton motive force is used by ATP synthase to generate ATP, essentially in the same way as the mitochondrial respiratory chain. The supplies of ATP and NAD(P)H are then used to fix carbon dioxide.

Modules complete in this genome:
  F-type ATPase, prokaryotes and chloroplasts (M00157)
  Photosystem II (M00161)
